Organism: Bacteroides graminisolvens DSM 19988 = JCM 15093
Category: Metabolite Pathway / Metabolic
Propagated by homology from SMP0001906

Compounds and other labels in the diagram:
Carbon dioxide; Dimethylsulfide; Dimethyl sulfoxide; Electron; Formic acid; Hydrogen Ion; Menaquinol 8; menaquinone-8; NAD; NADH; NAD  H+; Phosphate; Protein; Water

Summary:
The pathway can start in various spots. First step in this case starts with NADH interacting with a menaquinone oxidoreductase resulting in the release of a NADH and a hydrogen Ion, at the same time in the inner membrane a menaquinone interacts with 2 electrons and 2 hydrogen ions thus releasing a menaquinol. This allows for 4 hydrogen ions to be transferred from the cytosol to the periplasmic space. The menaquinol then interacts with a dimethyl sulfoxide reductase resulting in the release of 2 hydrogen ion and 2 electrons. At the same time dimethyl sulfoxide and 2 hydrogen ions interact with the enzyme resulting in the release of a dimethyl sulfide and a water molecule, this reaction happening in the periplasmic space. The second set of reactions starts with a hydrogen interacting with a menaquinone oxidoreductase resulting in the release of two electrons being released into the inner membrane which then react with with 2 hydrogen ion and a menaquinone to produce a menaquinol. This menaquinol then reacts with a trimethylamine N-oxide reductase following the same steps as mentioned before. The third set of reactions starts with with formate interacting with a formate dehydrogenase-O resulting in a release of carbon dioxide and a hydrogen ion, this releases 2 electrons that interact with a menaquinone and two hydrogen ions. This releases a menaquinol which then reacts with a trimethylamine N-oxide reductase following the same steps as mentioned before

Pathway: Dimethyl Sulfoxide Electron Transfer (SMP0463125)